Biotin biosynthesis in Tenacibaculum maritimum NCIMB 2154

Class: Cofactor biosynthesis. Proteins placed by automatic annotation (unreviewed entries).

Sub-pathway: 7,8-diaminononanoate from 8-amino-7-oxononanoate (SAM route)
Step 1 of 1: adenosylmethionine--8-amino-7-oxononanoate transaminase (EC 2.6.1.62). Genes: bioA (MARIT_0015, A0A2H1E5A7)
  (8S)-8-amino-7-oxononanoate + S-adenosyl-L-methionine = S-adenosyl-4-methylsulfanyl-2-oxobutanoate + (7R,8S)-7,8-diammoniononanoate [RHEA:16861]

Sub-pathway: biotin from 7,8-diaminononanoate
Step 1 of 2: dethiobiotin synthase (EC 6.3.3.3). Genes: bioD (MARIT_0016, A0A2H1E5M7)
  (7R,8S)-7,8-diammoniononanoate + CO2 + ATP = (4R,5S)-dethiobiotin + ADP + phosphate + 3 H(+) [RHEA:15805]
Step 2 of 2: biotin synthase (EC 2.8.1.6). Genes: bioB (MARIT_3059, A0A2H1EEK1)
  (4R,5S)-dethiobiotin + (sulfur carrier)-SH + 2 reduced [2Fe-2S]-[ferredoxin] + 2 S-adenosyl-L-methionine = (sulfur carrier)-H + biotin + 2 5'-deoxyadenosine + 2 L-methionine + 2 oxidized [2Fe-2S]-[ferredoxin] [RHEA:22060]
